# Porphyrin metabolism - Corynebacterium variabile
KEGG pathway cva00860
Organism: Corynebacterium variabile (Prokaryotes > Bacteria > Actinomycetota > Corynebacterium)
Derived from the reference map by orthology, which does not show that the pathway is active here.
Class: Metabolism > Metabolism of cofactors and vitamins

Porphyrins are a group of chemical compounds with the backbone ring structure consisting of four linked pyrrole units. Metal complexes of porphyrins, as well as those of corrinoids with the one-carbon shorter ring structure, play important biological roles. They include iron-containing heme, magnesium-containing chlorophyll, nickel-containing coenzyme F430 and cobalt-containing cobamide (such as vitamin B12 coenzyme) as shown in this map.

Heme biosynthesis, bacteria, glutamyl-tRNA => coproporphyrin III => heme (module M00926, complete in this genome)
1) L-Glutamyl-tRNA(Glu) => (S)-4-Amino-5-oxopentanoate. L-Glutamyl-tRNA(Glu) + NADPH + H+ <=> (S)-4-Amino-5-oxopentanoate + tRNA(Glu) + NADP+ (R04109, EC 1.2.1.70). Catalysed by glutamyl-tRNA reductase: hemA (CVAR_2740).
2) (S)-4-Amino-5-oxopentanoate => 5-Aminolevulinate. 5-Aminolevulinate <=> (S)-4-Amino-5-oxopentanoate (R02272, EC 5.4.3.8). Catalysed by glutamate-1-semialdehyde 2,1-aminomutase: hemL (CVAR_2731).
3) 5-Aminolevulinate => Porphobilinogen. 2 5-Aminolevulinate <=> Porphobilinogen + 2 H2O (R00036, EC 4.2.1.24). Catalysed by porphobilinogen synthase: hemB (CVAR_2735).
4) Porphobilinogen => Hydroxymethylbilane. 4 Porphobilinogen + H2O <=> Hydroxymethylbilane + 4 Ammonia (R00084, EC 2.5.1.61). Catalysed by hydroxymethylbilane synthase: hemC (CVAR_2739).
5) Hydroxymethylbilane => Uroporphyrinogen III. Hydroxymethylbilane <=> Uroporphyrinogen III + H2O (R03165, EC 4.2.1.75). Catalysed by uroporphyrinogen-III synthase: CVAR_2367; uroporphyrinogen III methyltransferase / synthase: hemD (CVAR_2738).
6) Uroporphyrinogen III => Coproporphyrinogen III. Uroporphyrinogen III <=> Coproporphyrinogen III + 4 CO2 (R03197, EC 4.1.1.37). Catalysed by uroporphyrinogen decarboxylase: hemE (CVAR_1568).
7) Coproporphyrinogen III => Coproporphyrin III. Coproporphyrinogen III + 3 Oxygen <=> Coproporphyrin III + 3 Hydrogen peroxide (R04178, EC 1.3.3.15). Catalysed by protoporphyrinogen/coproporphyrinogen III oxidase: hemG (CVAR_1567).
8) Coproporphyrin III => Fe-coproporphyrin III. Fe-coproporphyrin III + 2 H+ <=> Coproporphyrin III + Fe2+ (R11329, EC 4.99.1.9). Catalysed by protoporphyrin/coproporphyrin ferrochelatase: hemH2 (CVAR_0658), hemH1 (CVAR_2494).
9) Fe-coproporphyrin III => Heme. Fe-coproporphyrin III + 2 Hydrogen peroxide <=> Heme + 2 CO2 + 4 H2O (R11522, EC 1.3.98.5). Catalysed by hydrogen peroxide-dependent heme synthase: CVAR_1566.

Siroheme biosynthesis, glutamyl-tRNA => siroheme (module M00846, complete in this genome)
1) L-Glutamyl-tRNA(Glu) => (S)-4-Amino-5-oxopentanoate. Reaction R04109 (hemA), as in step 1 of module M00926.
2) (S)-4-Amino-5-oxopentanoate => 5-Aminolevulinate. Reaction R02272 (hemL), as in step 2 of module M00926.
3) 5-Aminolevulinate => Porphobilinogen. Reaction R00036 (hemB), as in step 3 of module M00926.
4) Porphobilinogen => Hydroxymethylbilane. Reaction R00084 (hemC), as in step 4 of module M00926.
5) Hydroxymethylbilane => Uroporphyrinogen III. Reaction R03165 (CVAR_2367, hemD), as in step 5 of module M00926.
6) Uroporphyrinogen III => Precorrin 2. 2 S-Adenosyl-L-methionine + Uroporphyrinogen III <=> 2 S-Adenosyl-L-homocysteine + Precorrin 2 (R03194, EC 2.1.1.107). Catalysed by uroporphyrin-III C-methyltransferase / precorrin-2 dehydrogenase / sirohydrochlorin ferrochelatase: CVAR_2366; uroporphyrin-III C-methyltransferase: CVAR_1650; uroporphyrinogen III methyltransferase / synthase: hemD.
7) Precorrin 2 => Sirohydrochlorin. Precorrin 2 + NAD+ <=> Sirohydrochlorin + NADH + H+ (R03947, EC 1.3.1.76). Catalysed by uroporphyrin-III C-methyltransferase / precorrin-2 dehydrogenase / sirohydrochlorin ferrochelatase: CVAR_2366.
8) Sirohydrochlorin => Siroheme. Siroheme + 2 H+ <=> Fe2+ + Sirohydrochlorin (R02864, EC 4.99.1.4). Catalysed by uroporphyrin-III C-methyltransferase / precorrin-2 dehydrogenase / sirohydrochlorin ferrochelatase: CVAR_2366.

Heme biosynthesis, plants and bacteria, glutamate => heme (module M00121, partly present)
1) L-Glutamate => L-Glutamyl-tRNA(Glu). tRNA(Glu) + L-Glutamate + ATP <=> L-Glutamyl-tRNA(Glu) + Diphosphate + AMP (R05578, EC 6.1.1.17). Catalysed by glutamyl-tRNA synthetase: gltS (CVAR_1754), CVAR_2544.
2) L-Glutamyl-tRNA(Glu) => (S)-4-Amino-5-oxopentanoate. Reaction R04109 (hemA), as in step 1 of module M00926.
3) (S)-4-Amino-5-oxopentanoate => 5-Aminolevulinate. Reaction R02272 (hemL), as in step 2 of module M00926.
4) 5-Aminolevulinate => Porphobilinogen. Reaction R00036 (hemB), as in step 3 of module M00926.
5) Porphobilinogen => Hydroxymethylbilane. Reaction R00084 (hemC), as in step 4 of module M00926.
6) Hydroxymethylbilane => Uroporphyrinogen III. Reaction R03165 (CVAR_2367, hemD), as in step 5 of module M00926.
7) Uroporphyrinogen III => Coproporphyrinogen III. Reaction R03197 (hemE), as in step 6 of module M00926.
8) Coproporphyrinogen III => Protoporphyrinogen IX. Reaction R03220 or R06895. No gene is listed for this step.
9) Protoporphyrinogen IX => Protoporphyrin. Protoporphyrinogen IX + 3 Oxygen <=> Protoporphyrin + 3 Hydrogen peroxide (R03222, EC 1.3.3.4). Catalysed by protoporphyrinogen/coproporphyrinogen III oxidase: hemG.
10) Protoporphyrin => Heme. Protoporphyrin + Fe2+ <=> Heme + 2 H+ (R00310, EC 4.98.1.1). Catalysed by protoporphyrin/coproporphyrin ferrochelatase: hemH2, hemH1.

Further reactions
- Dimethylbenzimidazole => N1-(5-Phospho-alpha-D-ribosyl)-5,6-dimethylbenzimidazole. Nicotinate D-ribonucleotide + Dimethylbenzimidazole <=> Nicotinate + N1-(5-Phospho-alpha-D-ribosyl)-5,6-dimethylbenzimidazole + H+ (R04148, EC 2.4.2.21). Catalysed by nicotinate-nucleotide--dimethylbenzimidazole phosphoribosyltransferase: cobT (CVAR_1126).
- N1-(5-Phospho-alpha-D-ribosyl)-5,6-dimethylbenzimidazole => alpha-Ribazole. N1-(5-Phospho-alpha-D-ribosyl)-5,6-dimethylbenzimidazole + H2O <=> alpha-Ribazole + Orthophosphate (R04594, EC 3.1.3.73). Catalysed by alpha-ribazole phosphatase: CVAR_1092.
- Uroporphyrinogen I => Coproporphyrinogen I. Uroporphyrinogen I <=> Coproporphyrinogen I + 4 CO2 (R04972, EC 4.1.1.37). Catalysed by uroporphyrinogen decarboxylase: hemE.
- Heme => Heme O. Heme + H2O + trans,trans-Farnesyl diphosphate <=> Heme O + Diphosphate (R07411, EC 2.5.1.141). Catalysed by heme o synthase: ctaB (CVAR_1473).
- Heme O => Heme A. Heme O + H2O + 2 Acceptor <=> Heme A + 2 Reduced acceptor (R07412, EC 1.17.99.9). Catalysed by heme a synthase: ctaA (CVAR_1472).
- Heme => Biliverdin + Fe2+. Heme + 6 Reduced ferredoxin + 3 Oxygen + 6 H+ <=> Biliverdin + Fe2+ + CO + 6 Oxidized ferredoxin + 3 H2O (R11579, EC 1.14.15.20). Catalysed by heme oxygenase (biliverdin-producing, ferredoxin): hmuO (CVAR_1101).

Modules complete in this genome
- Siroheme biosynthesis, glutamyl-tRNA => siroheme (M00846)
- Heme biosynthesis, bacteria, glutamyl-tRNA => coproporphyrin III => heme (M00926)
